TRNA-queuosine biosynthesis in Botrimarina mediterranea

Class: tRNA modification. Proteins placed by automatic annotation (unreviewed entries).

Member: preQ1 synthase (EC 1.7.1.13). Genes: queF (Spa11_31790, A0A518KAZ9)
  7-aminomethyl-7-carbaguanine + 2 NADP(+) = 7-cyano-7-carbaguanine + 2 NADPH + 3 H(+) [RHEA:13409]
Member: tRNA-guanosine(34) preQ1 transglycosylase (EC 2.4.2.29). Genes: tgt (Spa11_36840, A0A518KCE1)
  7-aminomethyl-7-carbaguanine + guanosine(34) in tRNA = 7-aminomethyl-7-carbaguanosine(34) in tRNA + guanine [RHEA:24104]
Member: S-adenosylmethionine:tRNA ribosyltransferase-isomerase (EC 2.4.99.17). Genes: queA (Spa11_12850, A0A518K5P2)
  7-aminomethyl-7-carbaguanosine(34) in tRNA + S-adenosyl-L-methionine = epoxyqueuosine(34) in tRNA + adenine + L-methionine + 2 H(+) [RHEA:32155]
